Polyamine metabolism > polyamine conjugation
Acer truncatum, MapMan bin assignment (PLAZA 5.0)

Identifier: 8.4
Parent bin: Polyamine metabolism
Child terms with annotated genes: Polyamine metabolism > polyamine conjugation > spermidine disinapoyl transferase (2); Polyamine metabolism > polyamine conjugation > spermidine hydroxycinnamoyl transferase (1); Polyamine metabolism > polyamine conjugation > polyamine N-acetyltransferase (NATA) (2)

Polyamine metabolism > polyamine conjugation > spermidine disinapoyl transferase (2):
- Atru.chr1.2660
- Atru.chr4.464

Polyamine metabolism > polyamine conjugation > spermidine hydroxycinnamoyl transferase (1):
Atru.chr7.829

Polyamine metabolism > polyamine conjugation > polyamine N-acetyltransferase (NATA) (2):
Atru.chr12.812 Atru.chr12.813
